Borreliella kurtenbachii 25015
==============================

Carbohydrate-active enzymes of this genome, by CAZy family (locus or protein name [GenBank protein]).
Taxonomy ID: 1196056
Lineage: cellular organisms; Bacteria; Pseudomonadati; Spirochaetota; Spirochaetia; Spirochaetales; Borreliaceae; Borreliella
Glycoside Hydrolases (GH) in 7 proteins; GlycosylTransferases (GT) in 7 proteins; Carbohydrate Esterases (CE) in 1 proteins; Carbohydrate-Binding Modules (CBM) in 3 proteins

GH3 (2): QIA22_03680 [WKC87358.1]; QIA22_00580 [WKC86787.1]
GH23 (1): QIA22_01855 [WKC87579.1]
GH63 (1): QIA22_02440 [WKC87138.1]
GH77 (1): QIA22_01380 (MalQ) [WKC86938.1]
GH170 (1): QIA22_00035 [WKC86695.1]
GHnc (1): QIA22_03200 [WKC87273.1]
GT2 (1): QIA22_03420 [WKC87313.1]
GT4 (1): QIA22_02825 [WKC87205.1]
GT28 (1): QIA22_04435 (MurG) [WKC87493.1]
GT51 (1): QIA22_04260 [WKC87462.1]
GT119 (2): QIA22_04195 (RodA) [WKC87449.1]; QIA22_02070 (FtsW) [WKC87066.1]
GTnc (1): QIA22_03920 [WKC87400.1]
CE9 (1): QIA22_01305 (NagA) [WKC86925.1]
CBM50 (1): QIA22_04410 [WKC87488.1]
CBM50+CBM50 (1): QIA22_01870 [WKC87026.1]
CBM50+CBM50+CBM50+CBM50+CBM50 (1): QIA22_03710 [WKC87363.1]